Organism: Rattus norvegicus

Ligands in cell-cell communication lists:
1. Il7 (Interleukin-7): listed by ConnectomeDB2025; inferred from the human pair; PMID 11858939, 7522165
2. Tslp: listed by ConnectomeDB2025; inferred from the human pair; PMID 11418668

Receptor: Il7r